Phytohormone action > jasmonic acid > biosynthesis > allene oxidase synthase (AOS)
Olea europaea, MapMan bin assignment (PLAZA 5.0)

Identifier: 11.7.1.3
Parent bin: Phytohormone action > jasmonic acid > biosynthesis

Genes assigned to this bin (4):
Oeu003711.1, Oeu009587.1, Oeu004681.1, Oeu015612.1
